# Biotin metabolism - Mesoterricola sediminis
KEGG pathway msea00780
Organism: Mesoterricola sediminis (Prokaryotes > Bacteria > Acidobacteriota > Mesoterricola)
Derived from the reference map by orthology, which does not show that the pathway is active here.
Class: Metabolism > Metabolism of cofactors and vitamins

Biotin (vitamin H or vitamin B7) is the essential cofactor of biotin-dependent carboxylases, such as pyruvate carboxylase and acetyl-CoA carboxylase. Mammals cannot synthesize biotin, while in bacteria, fungi, and plants it is synthesized from pimelate thioester through different pathways. In E. coli and many organisms, pimelate thioester is derived from malonyl-ACP. The pathway starts with the methylation to malonyl-ACP methyl ester, followed by the fatty acid chain elongation cycle to form pimeloyl-ACP methyl ester, which is then demethylated to form pimeloyl-ACP. Pimeloyl-ACP is converted to biotin through the final four steps in the biotin bicyclic ring assembly, which are conserved among biotin-producing organisms. In B. subtilis, biotin is derived from pimeloyl-ACP formed by oxidative cleavage of long-chain acyl-ACPs. Some bacteria synthesize biotin from pimeloyl-CoA derived from pimelate. Biotin is covalently attached to biotin-dependent carboxylase by biotin protein ligase, also known as holocarboxylase synthase in mammals, to form an active holocarboxylase. After degradation of the biotinylated carboxylase into biocytin, it is further degraded by biotinidase to release free biotin, which is recycled in holocarboxylase synthesis. Biotin is catabolized by beta-oxidation of the valeric acid side chain or oxidation of sulfur in the heterocyclic ring.

Pimeloyl-ACP biosynthesis, BioC-BioH pathway, malonyl-ACP => pimeloyl-ACP (module M00572, partly present):
1. Malonyl-[acyl-carrier protein] => Malonyl-[acp] methyl ester. Reaction R09543. No gene is listed for this step.
2. Malonyl-[acp] methyl ester => 3-Ketoglutaryl-[acp] methyl ester. Malonyl-[acp] methyl ester + Malonyl-[acyl-carrier protein] <=> 3-Ketoglutaryl-[acp] methyl ester + CO2 + Acyl-carrier protein (R10115, EC 2.3.1.179). Catalysed by 3-oxoacyl-[acyl-carrier-protein] synthase II: fabF (METESE_06310), METESE_26560.
3. 3-Ketoglutaryl-[acp] methyl ester => 3-Hydroxyglutaryl-[acp] methyl ester. 3-Ketoglutaryl-[acp] methyl ester + NADPH + H+ <=> 3-Hydroxyglutaryl-[acp] methyl ester + NADP+ (R10116, EC 1.1.1.100). Catalysed by 3-oxoacyl-[acyl-carrier protein] reductase: fabG_1 (METESE_02170), METESE_03280, fabG_2 (METESE_06350), METESE_10810, fabG_3 (METESE_24970), fabG_4 (METESE_27470).
4. 3-Hydroxyglutaryl-[acp] methyl ester => Enoylglutaryl-[acp] methyl ester. 3-Hydroxyglutaryl-[acp] methyl ester <=> Enoylglutaryl-[acp] methyl ester + H2O (R10117, EC 4.2.1.59). Catalysed by 3-hydroxyacyl-[acyl-carrier-protein] dehydratase: fabZ (METESE_19470).
5. Enoylglutaryl-[acp] methyl ester => Glutaryl-[acp] methyl ester. Enoylglutaryl-[acp] methyl ester + NADPH + H+ <=> Glutaryl-[acp] methyl ester + NADP+ (R10118, EC 1.3.1.10). Catalysed by enoyl-[acyl-carrier protein] reductase I: METESE_36330.
6. Glutaryl-[acp] methyl ester => 3-Ketopimeloyl-[acp] methyl ester. Glutaryl-[acp] methyl ester + Malonyl-[acyl-carrier protein] <=> 3-Ketopimeloyl-[acp] methyl ester + CO2 + Acyl-carrier protein (R10119, EC 2.3.1.179). Catalysed by 3-oxoacyl-[acyl-carrier-protein] synthase II: fabF, METESE_26560.
7. 3-Ketopimeloyl-[acp] methyl ester => 3-Hydroxypimeloyl-[acp] methyl ester. 3-Ketopimeloyl-[acp] methyl ester + NADPH + H+ <=> 3-Hydroxypimeloyl-[acp] methyl ester + NADP+ (R10120, EC 1.1.1.100). Catalysed by 3-oxoacyl-[acyl-carrier protein] reductase: fabG_1, METESE_03280, fabG_2, METESE_10810, fabG_3, fabG_4.
8. 3-Hydroxypimeloyl-[acp] methyl ester => Enoylpimeloyl-[acp] methyl ester. 3-Hydroxypimeloyl-[acp] methyl ester <=> Enoylpimeloyl-[acp] methyl ester + H2O (R10121, EC 4.2.1.59). Catalysed by 3-hydroxyacyl-[acyl-carrier-protein] dehydratase: fabZ.
9. Enoylpimeloyl-[acp] methyl ester => Pimeloyl-[acyl-carrier protein] methyl ester. Enoylpimeloyl-[acp] methyl ester + NADPH + H+ <=> Pimeloyl-[acyl-carrier protein] methyl ester + NADP+ (R10122, EC 1.3.1.10). Catalysed by enoyl-[acyl-carrier protein] reductase I: METESE_36330.
10. Pimeloyl-[acyl-carrier protein] methyl ester => Pimeloyl-[acyl-carrier protein]. Reaction R09725. No gene is listed for this step.

Further reactions:
* Dethiobiotin => Biotin. Dethiobiotin + Sulfur donor + 2 S-Adenosyl-L-methionine + 2 e- + 2 H+ <=> Biotin + 2 L-Methionine + 2 5'-Deoxyadenosine (R01078, EC 2.8.1.6). Catalysed by biotin synthase: METESE_23680.
* Biotin => Biotinyl-5'-AMP. ATP + Biotin <=> Diphosphate + Biotinyl-5'-AMP (R01074, EC 6.3.4.15). Catalysed by BirA family transcriptional regulator, biotin operon repressor / biotin---[acetyl-CoA-carboxylase] ligase: METESE_13410.
* Biotinyl-5'-AMP => Holo-[carboxylase]. Biotinyl-5'-AMP + Apo-[carboxylase] <=> AMP + Holo-[carboxylase] (R05145, EC 6.3.4.15). Catalysed by BirA family transcriptional regulator, biotin operon repressor / biotin---[acetyl-CoA-carboxylase] ligase: METESE_13410.

Other genes on the map:
* glyA1 (METESE_21150): 2-amino-3-ketobutyrate CoA ligase [K00654; EC 2.3.1.50]
